Cell cycle - Mustela putorius furo (domestic ferret)
KEGG pathway mpuf04110
Organism: Mustela putorius furo (domestic ferret) (Eukaryotes > Animals > Mammals > Carnivora)
The steps and any description are KEGG's general ones. This genome's genes are matched to them by orthology.
Class: Cellular Processes > Cell growth and death

Mitotic cell cycle progression is accomplished through a reproducible sequence of events, DNA replication (S phase) and mitosis (M phase) separated temporally by gaps known as G1 and G2 phases. Cyclin-dependent kinases (CDKs) are key regulatory enzymes, each consisting of a catalytic CDK subunit and an activating cyclin subunit. CDKs regulate the cell's progression through the phases of the cell cycle by modulating the activity of key substrates. Downstream targets of CDKs include transcription factor E2F and its regulator Rb. Precise activation and inactivation of CDKs at specific points in the cell cycle are required for orderly cell division. Cyclin-CDK inhibitors (CKIs), such as p16Ink4a, p15Ink4b, p27Kip1, and p21Cip1, are involved in the negative regulation of CDK activities, thus providing a pathway through which the cell cycle is negatively regulated. Eukaryotic cells respond to DNA damage by activating signaling pathways that promote cell cycle arrest and DNA repair. In response to DNA damage, the checkpoint kinase ATM phosphorylates and activates Chk2, which in turn directly phosphorylates and activates p53 tumor suppressor protein. p53 and its transcriptional targets play an important role in both G1 and G2 checkpoints. ATR-Chk1-mediated protein degradation of Cdc25A protein phosphatase is also a mechanism conferring intra-S-phase checkpoint activation.

Interactions and regulation (reference wiring, genes placed by orthology)
- Key: -> activation, -| inhibition, => induced expression, =| repressed expression, --- binding, -+- dissociation, ..> indirect effect, -/- lost interaction, ... state change.
- GSK3B -| CCND1/CCND2/CCND3 (phosphorylation)
- the complex of RBL1 + E2F4/E2F5 + TFDP1/TFDP2 =| MYC
- MYC -| ZBTB17
- ZBTB17 => CDKN2B
- CDKN2B -| the complex of CDK4/CDK6 + CCND1/CCND2/CCND3
- the complex of CDK4/CDK6 + CCND1/CCND2/CCND3 -| RBL1/RBL2; RB1 (phosphorylation)
- RBL1/RBL2 -+- the complex of TFDP1/TFDP2 + E2F4/E2F5
- RB1 -+- the complex of TFDP1/TFDP2 + E2F1/E2F2/E2F3
- the complex of TFDP1/TFDP2 + E2F1/E2F2/E2F3 => CCNE1/CCNE2
- the complex of SMAD4 + SMAD2/SMAD3 => CDKN2B; CDKN1A
- the complex of SMAD4 + SMAD2/SMAD3 =| MYC
- CDKN1A -| the complex of CDK4/CDK6 + CCND1/CCND2/CCND3; the complex of CDK2 + CCNE1/CCNE2; the complex of CDK2 + CCNA1/CCNA2
- the complex of CDK2 + CCNE1/CCNE2 -| CDKN1B; RB1 (phosphorylation)
- CDKN1B --- the complex of CDK4/CDK6 + CCND1/CCND2/CCND3
- CDKN1B -| the complex of CDK2 + CCNA1/CCNA2
- the complex of CDK2 + CCNA1/CCNA2 -| CDC6; RB1; E2F1/E2F2/E2F3; FZR1 (phosphorylation)
- TGFB1/TGFB2/TGFB3 -> SMAD2/SMAD3 (indirect effect)
- the complex of CUL1 group (CUL1, RBX1, 101682868 [SKP1], 101687227 [CUL1]) + SKP2 -| CDKN1B; CDKN1A (ubiquitination)
- CDKN2A -| MDM2
- MDM2 -| RB1; TP53
- TP53 => CDKN1A; GADD45G/GADD45A/GADD45B; SFN
- GADD45G/GADD45A/GADD45B -> PCNA
- GADD45G/GADD45A/GADD45B -| CCNB1 group (CCNB1, CCNB2, CCNB3, 101691234 [CCNB1])
- PCNA -| the complex of CDK4/CDK6 + CCND1/CCND2/CCND3
- SFN -| CCNB1 group
- EP300/CREBBP -> TP53
- PRKDC -> TP53 (phosphorylation)
- ATM/ATR -> TP53; CHEK1/CHEK2 (phosphorylation)
- CHEK1/CHEK2 -> TP53 (phosphorylation)
- CHEK1/CHEK2 -| CDC25A; CDC25B/CDC25C (phosphorylation)
- CDC25A -> CDK4/CDK6; CDK2; CDK1 (dephosphorylation)
- CDC25B/CDC25C -> CDK1 (dephosphorylation)
- TTK -> MAD1L1 (phosphorylation)
- MAD1L1 -> MAD2L1/MAD2L2
- CDKN2A -| the complex of CDK4/CDK6 + CCND1/CCND2/CCND3
- CDKN2C -| the complex of CDK4/CDK6 + CCND1/CCND2/CCND3
- CDKN2D -| the complex of CDK4/CDK6 + CCND1/CCND2/CCND3
- BUB1 --- BUB3
- YWHAQ group (YWHAQ, YWHAZ, YWHAB, YWHAE, YWHAG, YWHAH) --- CDC25B/CDC25C
- the complex of BUB1B + MAD2L1/MAD2L2 + BUB3 -| ANAPC1 group (ANAPC1, ANAPC2, CDC27, ANAPC4, ANAPC5, CDC16, ANAPC7, CDC23, ANAPC10, ANAPC11, CDC26, ANAPC13, ANAPC15, ANAPC16)
- the complex of CDC20 + ANAPC1 group -| PTTG1/101672114 [PTTG]/101685404 [PTTG] (ubiquitination)
- the complex of CDC20 + ANAPC1 group -> the complex of FZR1 + ANAPC1 group (indirect effect)
- PTTG1/101672114 [PTTG]/101685404 [PTTG] -| ESPL1
- ESPL1 -| the complex of SMC3 + STAG1/STAG2/101675162 [STAG1_2] + RAD21 + SMC1B/SMC1A
- the complex of FZR1 + ANAPC1 group -| PLK1 (ubiquitination)
- PLK1 -> CDC25B/CDC25C (phosphorylation)
- PLK1 -| PKMYT1 (phosphorylation)
- PKMYT1 -| CDK1 (phosphorylation)
- the complex of CDK7 + CCNH -> CDK1; CDK2 (phosphorylation)
- the complex of CDK1 + CCNA1/CCNA2 phosphorylates RB1
- the complex of CDK1 + CCNB1 group -> PLK1 (phosphorylation)
- the complex of CUL1 group + SKP2 -| the complex of CDK2 + CCNE1/CCNE2 (ubiquitination)
- ABL1 --- RB1
- HDAC2/HDAC1 --- RB1
- WEE1/WEE2 -| CDK1 (phosphorylation)
- the complex of FBXO5 + ANAPC1 group -| FZR1
- CDC14B/CDC14A -> the complex of FZR1 + ANAPC1 group (dephosphorylation)
- TP53 =| CDKN1A
- CDKN1A -| FBXO5 (indirect effect)

Genes
- CCND1 (101670844): G1/S-specific cyclin-D1 [K04503]
- CCND2 (101684525): G1/S-specific cyclin-D2 [K10151]
- CCND3 (101689940): G1/S-specific cyclin-D3 isoform X1 [K10152]
- CDK4 (101673063): cyclin-dependent kinase 4 isoform X1 [K02089; EC 2.7.11.22]
- CDK6 (101693655): cyclin-dependent kinase 6 [K02091; EC 2.7.11.22]
- RB1 (101685420): retinoblastoma-associated protein [K06618]
- RBL1 (101673051): retinoblastoma-like protein 1 [K04681]
- RBL2 (101670573): retinoblastoma-like protein 2 isoform X1 [K16332]
- ABL1 (101689921): tyrosine-protein kinase ABL1 [K06619; EC 2.7.10.2]
- HDAC2 (101680954): histone deacetylase 2 isoform X2 [K06067; EC 3.5.1.98]
- HDAC1 (101681953): histone deacetylase 1 [K06067; EC 3.5.1.98]
- E2F1 (101681681): transcription factor E2F1 isoform X1 [K17454]
- E2F2 (101678713): transcription factor E2F2 [K09389]
- E2F3 (101693488): transcription factor E2F3 isoform X1 [K06620]
- E2F4 (101692671): transcription factor E2F4 [K04682]
- E2F5 (101689271): transcription factor E2F5 [K04682]
- TFDP1 (101690221): transcription factor Dp-1 isoform X1 [K04683]
- TFDP2 (101673854): transcription factor Dp-2 isoform X1 [K09392]
- GSK3B (101692999): glycogen synthase kinase-3 beta isoform X1 [K03083; EC 2.7.11.26]
- TGFB1 (101670127): transforming growth factor beta-1 isoform X1 [K13375]
- TGFB2 (101677182): transforming growth factor beta-2 isoform X1 [K13376]
- TGFB3 (101678400): transforming growth factor beta-3 [K13377]
- SMAD2 (101691860): mothers against decapentaplegic homolog 2 isoform X1 [K04500]
- SMAD3 (101677980): mothers against decapentaplegic homolog 3 isoform X1 [K23605]
- SMAD4 (101675099): mothers against decapentaplegic homolog 4 isoform X1 [K04501]
- MYC (101689754): myc proto-oncogene protein isoform X3 [K04377]
- ZBTB17 (101684746): zinc finger and BTB domain-containing protein 17 [K10500]
- CDKN2A (101672555): cyclin-dependent kinase inhibitor 2A isoform X1 [K06621]
- CDKN2B (101672835): cyclin-dependent kinase 4 inhibitor B [K04685]
- CDKN2C (101673844): cyclin-dependent kinase 4 inhibitor C [K06622]
- CDKN2D (101677636): cyclin-dependent kinase 4 inhibitor D [K06623]
- CDKN1B (101688289): cyclin-dependent kinase inhibitor 1B [K06624]
- CDKN1A (101671066): cyclin-dependent kinase inhibitor 1 [K06625]
- CCNE1 (101676647): G1/S-specific cyclin-E1 [K06626]
- CCNE2 (101683624): G1/S-specific cyclin-E2 [K06626]
- CDK2 (101675892): cyclin-dependent kinase 2 isoform X1 [K02206; EC 2.7.11.22]
- 101682868: S-phase kinase-associated protein 1 [K03094]
- 101687227: LOW QUALITY PROTEIN: uncharacterized protein LOC101687227 [K03347]
- CUL1 (101684109): cullin-1 [K03347]
- RBX1 (101687674): E3 ubiquitin-protein ligase RBX1 [K03868; EC 2.3.2.32]
- SKP2 (101682622): S-phase kinase-associated protein 2 [K03875]
- CCNA1 (101680443): cyclin-A1 isoform X2 [K06627]
- CCNA2 (101677173): cyclin-A2 [K06627]
- CDC6 (101684477): cell division control protein 6 homolog [K02213]
- CDT1 (101683563): DNA replication factor Cdt1 [K10727]
- ORC1 (101689494): origin recognition complex subunit 1 [K02603]
- ORC2 (101672067): origin recognition complex subunit 2 isoform X1 [K02604]
- ORC3 (101693160): origin recognition complex subunit 3 isoform X1 [K02605]
- ORC4 (101686292): origin recognition complex subunit 4 [K02606]
- ORC5 (101689648): origin recognition complex subunit 5 isoform X2 [K02607]
- ORC6 (101672763): origin recognition complex subunit 6 isoform X1 [K02608]
- MCM2 (101692554): DNA replication licensing factor MCM2 [K02540; EC 5.6.2.3]
- MCM3 (101671802): DNA replication licensing factor MCM3 [K02541; EC 5.6.2.3]
- MCM4 (101685899): DNA replication licensing factor MCM4 isoform X1 [K02212; EC 5.6.2.3]
- MCM5 (101676064): DNA replication licensing factor MCM5 [K02209; EC 5.6.2.3]
- MCM6 (101683757): DNA replication licensing factor MCM6 [K02542; EC 5.6.2.3]
- MCM7 (101672914): DNA replication licensing factor MCM7 isoform X1 [K02210; EC 5.6.2.3]
- CDC45 (101689950): cell division control protein 45 homolog isoform X1 [K06628]
- TICRR (101685328): treslin isoform X1 [K26117]
- MTBP (101693418): mdm2-binding protein [K26116]
- CDC7 (101688462): cell division cycle 7-related protein kinase [K02214; EC 2.7.11.1]
- DBF4 (101690200): protein DBF4 homolog A isoform X1 [K06629]
- DBF4B (101675694): protein DBF4 homolog B isoform X2 [K06629]
- CDK1 (101674179): cyclin-dependent kinase 1 [K02087; EC 2.7.11.22, 2.7.11.23]
- CCNB1 (101683116): LOW QUALITY PROTEIN: G2/mitotic-specific cyclin-B1 [K05868]
- 101691234: LOW QUALITY PROTEIN: G2/mitotic-specific cyclin-B1-like [K05868]
- CCNB2 (101670335): G2/mitotic-specific cyclin-B2 [K21770]
- CCNB3 (101671422): G2/mitotic-specific cyclin-B3 isoform X1 [K21771]
- CDC25B (101683753): M-phase inducer phosphatase 2 [K05866; EC 3.1.3.48]
- CDC25C (101678023): M-phase inducer phosphatase 3 [K05867; EC 3.1.3.48]
- YWHAQ (101679932): 14-3-3 protein theta [K16197]
- YWHAZ (101687663): 14-3-3 protein zeta/delta [K16197]
- YWHAB (101670406): 14-3-3 protein beta/alpha [K16197]
- YWHAE (101684776): 14-3-3 protein epsilon isoform X1 [K06630]
- YWHAG (101673417): 14-3-3 protein gamma [K16198]
- YWHAH (101676561): 14-3-3 protein eta [K16198]
- PLK1 (101674418): serine/threonine-protein kinase PLK1 isoform X1 [K06631; EC 2.7.11.21]
- WEE1 (101675500): wee1-like protein kinase isoform X1 [K06632; EC 2.7.11.1]
- WEE2 (101669959): wee1-like protein kinase 2 [K06632; EC 2.7.11.1]
- PKMYT1 (101675076): membrane-associated tyrosine- and threonine-specific cdc2-inhibitory kinase isoform X1 [K06633; EC 2.7.11.1]
- CCNH (101691610): cyclin-H isoform X1 [K06634]
- CDK7 (101681853): cyclin-dependent kinase 7 isoform X1 [K02202; EC 2.7.11.22, 2.7.11.23]
- ANAPC1 (101687672): anaphase-promoting complex subunit 1 isoform X1 [K03348]
- ANAPC2 (101686101): anaphase-promoting complex subunit 2 [K03349]
- CDC27 (101676686): cell division cycle protein 27 homolog isoform X1 [K03350]
- ANAPC4 (101684946): anaphase-promoting complex subunit 4 isoform X1 [K03351]
- ANAPC5 (101687600): anaphase-promoting complex subunit 5 isoform X2 [K03352]
- CDC16 (101686422): cell division cycle protein 16 homolog [K03353]
- ANAPC7 (101690928): anaphase-promoting complex subunit 7 isoform X1 [K03354]
- CDC23 (101680528): cell division cycle protein 23 homolog [K03355]
- ANAPC10 (101677680): anaphase-promoting complex subunit 10 [K03357]
- ANAPC11 (101674396): anaphase-promoting complex subunit 11 [K03358]
- CDC26 (101680241): anaphase-promoting complex subunit CDC26 isoform X1 [K03359]
- ANAPC13 (101672178): anaphase-promoting complex subunit 13 [K12456]
- ANAPC15 (101692406): anaphase-promoting complex subunit 15 isoform X1 [K25228]
- ANAPC16 (101682251): anaphase-promoting complex subunit 16 [K25229]
- CDC20 (101672474): cell division cycle protein 20 homolog [K03363]
- 101672114: securin-like [K06635]
- 101685404: securin [K06635]
- PTTG1 (101693864): securin isoform X1 [K06635]
- ESPL1 (101682674): separin isoform X1 [K02365; EC 3.4.22.49]
- SMC1B (101674674): structural maintenance of chromosomes protein 1B isoform X1 [K06636]
- SMC1A (101693771): structural maintenance of chromosomes protein 1A isoform X1 [K06636]
- SMC3 (101670273): structural maintenance of chromosomes protein 3 [K06669]
- RAD21 (101690137): double-strand-break repair protein rad21 homolog [K06670]
- STAG1 (101693970): cohesin subunit SA-1 [K06671]
- 101675162: cohesin subunit SA-2-like isoform X1 [K06671]
- STAG2 (101669873): cohesin subunit SA-2 isoform X1 [K06671]
- ATRX (101672892): transcriptional regulator ATRX isoform X1 [K10779]
- DDX11 (101692332): probable ATP-dependent RNA helicase DDX11 isoform X1 [K11273; EC 5.6.2.7]
- NIPBL (101679892): nipped-B-like protein isoform X1 [K06672]
- MAU2 (101682039): MAU2 chromatid cohesion factor homolog isoform X1 [K11266]
- HDAC8 (101691321): histone deacetylase 8 isoform X1 [K11405; EC 3.5.1.98]
- ESCO1 (101673233): N-acetyltransferase ESCO1 isoform X1 [K11268; EC 2.3.1.-]
- ESCO2 (101692805): N-acetyltransferase ESCO2 [K11268; EC 2.3.1.-]
- PDS5B (101686431): sister chromatid cohesion protein PDS5 homolog B isoform X1 [K11267]
- PDS5A (101688318): sister chromatid cohesion protein PDS5 homolog A [K11267]
- WAPL (101683121): wings apart-like protein homolog isoform X1 [K25163]
- CDCA5 (101670098): sororin [K17390]
- AURKB (101692548): aurora kinase B isoform X1 [K11479; EC 2.7.11.1]
- SGO1 (101684815): shugoshin-like 1 [K11580]
- PPP2CB (101671650): serine/threonine-protein phosphatase 2A catalytic subunit beta isoform [K04382; EC 3.1.3.16]
- PPP2R1B (101686724): serine/threonine-protein phosphatase 2A 65 kDa regulatory subunit A beta isoform isoform X1 [K03456]
- PPP2R1A (101691050): serine/threonine-protein phosphatase 2A 65 kDa regulatory subunit A alpha isoform isoform X2 [K03456]
- PPP2R5C (101678665): serine/threonine-protein phosphatase 2A 56 kDa regulatory subunit gamma isoform isoform X6 [K11584]
- PPP2R5B (101673249): serine/threonine-protein phosphatase 2A 56 kDa regulatory subunit beta isoform isoform X1 [K11584]
- PPP2R5D (101679697): serine/threonine-protein phosphatase 2A 56 kDa regulatory subunit delta isoform [K11584]
- PPP2R5E (101671266): serine/threonine-protein phosphatase 2A 56 kDa regulatory subunit epsilon isoform isoform X1 [K11584]
- PPP2R5A (101677587): serine/threonine-protein phosphatase 2A 56 kDa regulatory subunit alpha isoform [K11584]
- NDC80 (101689850): kinetochore protein NDC80 homolog [K11547]
- KNL1 (101679150): protein CASC5 isoform X1 [K11542]
- TTK (101675505): dual specificity protein kinase TTK isoform X1 [K08866; EC 2.7.12.1]
- MAD1L1 (101693933): mitotic spindle assembly checkpoint protein MAD1 isoform X1 [K06679]
- MAD2L1 (101679727): mitotic spindle assembly checkpoint protein MAD2A [K02537]
- MAD2L2 (101672277): mitotic spindle assembly checkpoint protein MAD2B [K13728]
- BUB1B (101671914): mitotic checkpoint serine/threonine-protein kinase BUB1 beta [K06637; EC 2.7.11.1]
- BUB3 (101671723): mitotic checkpoint protein BUB3 [K02180]
- BUB1 (101682952): mitotic checkpoint serine/threonine-protein kinase BUB1 [K02178; EC 2.7.11.1]
- TRIP13 (101677546): pachytene checkpoint protein 2 homolog [K22399]
- MAD2L1BP (101689649): MAD2L1-binding protein [K26093]
- FZR1 (101694007): fizzy-related protein homolog isoform X1 [K03364]
- FBXO5 (101693747): F-box only protein 5 [K10292]
- CDC14B (101683771): dual specificity protein phosphatase CDC14B isoform X2 [K06639; EC 3.1.3.16, 3.1.3.48]
- CDC14A (101684230): dual specificity protein phosphatase CDC14A isoform X1 [K06639; EC 3.1.3.16, 3.1.3.48]
- EP300 (101686721): histone acetyltransferase p300 [K04498; EC 2.3.1.48]
- CREBBP (101681230): CREB-binding protein isoform X1 [K04498; EC 2.3.1.48]
- PRKDC (101687340): DNA-dependent protein kinase catalytic subunit [K06642; EC 2.7.11.1]
- ATR (101670820): serine/threonine-protein kinase ATR isoform X1 [K06640; EC 2.7.11.1]
- ATM (101673428): serine-protein kinase ATM [K04728; EC 2.7.11.1]
- MDM2 (101689782): E3 ubiquitin-protein ligase Mdm2 isoform X1 [K06643; EC 2.3.2.27]
- TP53 (101677794): cellular tumor antigen p53 [K04451]
- GADD45G (101674139): growth arrest and DNA damage-inducible protein GADD45 gamma [K04402]
- GADD45A (101693694): growth arrest and DNA damage-inducible protein GADD45 alpha [K04402]
- GADD45B (101678248): growth arrest and DNA damage-inducible protein GADD45 beta [K04402]
- PCNA (101672408): proliferating cell nuclear antigen [K04802]
- SFN (101674546): 14-3-3 protein sigma [K06644]
- CHEK1 (101685590): serine/threonine-protein kinase Chk1 [K02216; EC 2.7.11.1]
- CHEK2 (101690611): serine/threonine-protein kinase Chk2 isoform X2 [K06641; EC 2.7.11.1]
- CDC25A (101680806): M-phase inducer phosphatase 1 [K06645; EC 3.1.3.48]

Related pathways
- DNA replication; MAPK signaling pathway; Ubiquitin mediated proteolysis; Apoptosis
